# Methane metabolism - Brachybacterium ginsengisoli
KEGG pathway bgg00680
Organism: Brachybacterium ginsengisoli (Prokaryotes > Bacteria > Actinomycetota > Brachybacterium)
The steps and any description are KEGG's general ones. This genome's genes are matched to them by orthology.
Class: Metabolism > Energy metabolism

Methane is metabolized principally by methanotrophs and methanogens in the global carbon cycle. Methanotrophs consume methane as the only source of carbon, while methanogens produce methane as a metabolic byproduct. Methylotrophs, which are microorganisms that can obtain energy for growth by oxidizing one-carbon compounds, such as methanol and methane, are situated between methanotrophs and methanogens. Methanogens can obtain energy for growth by converting a limited number of substrates to methane under anaerobic conditions. Three types of methanogenic pathways are known: CO2 to methane, methanol to methane, and acetate to methane. Methanogens use 2-mercaptoethanesulfonate (CoM; coenzyme M) as the terminal methyl carrier in methanogenesis and have four enzymes for CoM biosynthesis. Coenzyme B-Coenzyme M heterodisulfide reductase (Hdr), requiring for the final reaction steps of methanogenic pathway, is divided into two types: cytoplasmic HdrABC in most methanogens and membrane-bound HdrED in Methanosarcina species. In methanotrophs and methyltrophs methane is oxidized to form formaldehyde, which is at the diverging point for further oxidation to CO2 for energy source and assimilation for biosynthesis. There are three pathways that convert formaldehyde to C2 or C3 compounds: serine pathway, ribulose monophosphate pathway, and xylulose monophosphate pathway. The first two pathways are found in prokaryotes and the third is found in yeast. As a special case of methylotrophs, various amines can be used as carbon sources in trimethylamine metabolism.

## Serine biosynthesis, glycerate-3P => serine (module M00020, complete in this genome)
(1) 3-Phospho-D-glycerate => 3-Phosphonooxypyruvate. 3-Phospho-D-glycerate + NAD+ <=> 3-Phosphonooxypyruvate + NADH + H+ (R01513, EC 1.1.1.95). Catalysed by D-3-phosphoglycerate dehydrogenase / 2-oxoglutarate reductase: CFK41_14675, CFK41_07250, CFK41_17040.
(2) 3-Phosphonooxypyruvate => O-Phospho-L-serine. O-Phospho-L-serine + 2-Oxoglutarate <=> 3-Phosphonooxypyruvate + L-Glutamate (R04173, EC 2.6.1.52). Catalysed by phosphoserine aminotransferase: CFK41_10155.
(3) O-Phospho-L-serine => L-Serine. O-Phospho-L-serine + H2O <=> L-Serine + Orthophosphate (R00582, EC 3.1.3.3). Catalysed by phosphoserine phosphatase: serB (CFK41_08805).

## Formaldehyde assimilation, ribulose monophosphate pathway (module M00345, partly present)
(1) D-Ribulose 5-phosphate + Formaldehyde => D-arabino-Hex-3-ulose 6-phosphate. Reaction R05338. No gene is listed for this step.
(2) D-arabino-Hex-3-ulose 6-phosphate => D-Fructose 6-phosphate. Reaction R05339. No gene is listed for this step.
(3) D-Fructose 6-phosphate => D-Fructose 1,6-bisphosphate. ATP + D-Fructose 6-phosphate <=> ADP + D-Fructose 1,6-bisphosphate (R00756, EC 2.7.1.11). Catalysed by 6-phosphofructokinase 2: CFK41_05495.
(4) D-Fructose 1,6-bisphosphate <=> D-Glyceraldehyde 3-phosphate. D-Fructose 1,6-bisphosphate <=> Glycerone phosphate + D-Glyceraldehyde 3-phosphate (R01068, EC 4.1.2.13). Catalysed by fructose-bisphosphate aldolase, class II: CFK41_03540.

## Further reactions
Glycine => L-Serine. 5,10-Methylenetetrahydrofolate + Glycine + H2O <=> Tetrahydrofolate + L-Serine (R00945, EC 2.1.2.1). Catalysed by glycine hydroxymethyltransferase: CFK41_05970.
2-Phospho-D-glycerate <=> Phosphoenolpyruvate. 2-Phospho-D-glycerate <=> Phosphoenolpyruvate + H2O (R00658, EC 4.2.1.11). Catalysed by enolase 1/2/3: CFK41_10195.
Phosphoenolpyruvate => Oxaloacetate. Orthophosphate + Oxaloacetate <=> H2O + Phosphoenolpyruvate + CO2 (R00345, EC 4.1.1.31). Catalysed by phosphoenolpyruvate carboxylase: CFK41_13290.
Acetate <=> Acetyl phosphate. ATP + Acetate <=> ADP + Acetyl phosphate (R00315, EC 2.7.2.1). Catalysed by acetate kinase: CFK41_12535.
Acetyl phosphate <=> Acetyl-CoA. Acetyl-CoA + Orthophosphate <=> CoA + Acetyl phosphate (R00230, EC 2.3.1.8). Catalysed by phosphate acetyltransferase: CFK41_12530.
Acetate <=> Acetyl-CoA. ATP + Acetate + CoA <=> AMP + Diphosphate + Acetyl-CoA (R00235, EC 6.2.1.1). Catalysed by acetyl-CoA synthetase: acs (CFK41_10590), acs (CFK41_03080).
Coenzyme F420-0 => Coenzyme F420-1. Coenzyme F420-0 + GTP + L-Glutamate <=> Coenzyme F420-1 + GDP + Orthophosphate (R09399, EC 6.3.2.31). Catalysed by coenzyme F420-0:L-glutamate ligase / coenzyme F420-1:gamma-L-glutamate ligase: CFK41_06255.
Coenzyme F420-1 => Coenzyme F420. Coenzyme F420-1 + GTP + L-Glutamate <=> Coenzyme F420 + GDP + Orthophosphate (R09400, EC 6.3.2.34). Catalysed by coenzyme F420-0:L-glutamate ligase / coenzyme F420-1:gamma-L-glutamate ligase: CFK41_06255.
L-Serine => 5,10-Methylenetetrahydromethanopterin. L-Serine + 5,6,7,8-Tetrahydromethanopterin <=> 5,10-Methylenetetrahydromethanopterin + Glycine + H2O (R09099, EC 2.1.2.1). Catalysed by glycine hydroxymethyltransferase: CFK41_05970.
2-Phospho-D-glycerate <=> 3-Phospho-D-glycerate (R01518, EC 5.4.2.11). Catalysed by 2,3-bisphosphoglycerate-dependent phosphoglycerate mutase: CFK41_12480.
Formate => CO2. Formate + NAD+ <=> H+ + CO2 + NADH (R00519, EC 1.17.1.9). Catalysed by formate dehydrogenase major subunit: CFK41_12120, CFK41_12125; formate dehydrogenase iron-sulfur subunit: CFK41_12115.
Pyruvate => Phosphoenolpyruvate. ATP + Pyruvate + H2O <=> AMP + Phosphoenolpyruvate + Orthophosphate (R00199, EC 2.7.9.2). Catalysed by pyruvate, water dikinase: CFK41_00050.
Formaldehyde => Formate. Formaldehyde + NAD+ + H2O <=> Formate + NADH + H+ (R00604, EC 1.2.1.46). Catalysed by glutathione-independent formaldehyde dehydrogenase: fdhA (CFK41_17635).

## Modules complete in this genome
Serine biosynthesis, glycerate-3P => serine (M00020)
